Organism: Acidocella aromatica. Proteins placed by automatic annotation (unreviewed entries).

Sub-pathway: L-seryl-tRNA(Sec) from L-serine and tRNA(Sec)
Step 1 of 1: serine--tRNA ligase (EC 6.1.1.11). Genes: serS (HNP71_000032, A0A840V749)
  tRNA(Ser) + L-serine + ATP = L-seryl-tRNA(Ser) + AMP + diphosphate + H(+) [RHEA:12292]
  tRNA(Sec) + L-serine + ATP = L-seryl-tRNA(Sec) + AMP + diphosphate + H(+) [RHEA:42580]

Pathway: selenocysteinyl-tRNA(Sec) biosynthesis (aminoacyl-trna biosynthesis) in Acidocella aromatica.
